A KEGG organism pathway
Organism: Arvicanthis niloticus (African grass rat) (Eukaryotes > Animals > Mammals > Rodents)
Genes are placed on KEGG's reference pathway by orthology. The organism may not use every step.

Interactions and regulation (reference wiring, genes placed by orthology)
* Key: -> activation, -| inhibition, => induced expression, =| repressed expression, --- binding, -+- dissociation, ..> indirect effect, -/- lost interaction, ... state change.
* Ghrh -> Ghrhr
* Ghrhr -> 117703732 [GNAS]/117703734 [GNAS]
* 117703732 [GNAS]/117703734 [GNAS] -> Adcy1 group (Adcy1, Adcy2, Adcy3, Adcy4, Adcy5, Adcy6, Adcy7, Adcy8, Adcy9, Adcy10)
* Adcy1 group -> 3',5'-Cyclic AMP
* 3',5'-Cyclic AMP -> Prkacb/Prkaca
* Prkacb/Prkaca -> Creb1 group (Creb1, Atf2, Atf4, Creb3l3, Creb3l1, Creb3l4, Creb3, Creb3l2, Creb5, Atf6b) (phosphorylation)
* Prkacb/Prkaca -> Cacna1s group (Cacna1s, Cacna1c, Cacna1d, Cacna1f) (indirect effect)
* Creb1 group => Pou1f1; Fos
* Fos => Gh1
* Pou1f1 => Gh1
* Sst -> Sstr1 group (Sstr1, Sstr2, Sstr3, Sstr5)
* Sstr1 group -> Gnai2/Gnai3/Gnai1
* Gnai2/Gnai3/Gnai1 -| Adcy1 group
* Ghrl -> Ghsr
* Ghsr -> Gnaq/Gna11
* Ghsr --- Mrap2
* Gnaq/Gna11 -> Plcb4 group (Plcb4, Plcb1, Plcb2, Plcb3)
* Plcb4 group -> Diacylglycerol; D-myo-Inositol 1,4,5-trisphosphate
* Diacylglycerol -> Prkca/Prkcb/Prkcg
* D-myo-Inositol 1,4,5-trisphosphate -> Itpr1/Itpr2/Itpr3
* Calcium cation -> Prkca/Prkcb/Prkcg
* Prkca/Prkcb/Prkcg -> Cacna1s group
* Gh1 -> Ghr
* Ghr -> Jak2
* Jak2 -> Plcg1/Plcg2; Shc1 group (Shc1, Shc2, Shc3, Shc4); Stat1 group (Stat1, Stat3, 117710476 [STAT5A], 117710053 [STAT5B]); Irs1 group (Irs1, Irs2, Irs4, 143437962 [IRS3]); Ptk2
* Plcg1/Plcg2 -> Diacylglycerol; D-myo-Inositol 1,4,5-trisphosphate
* Shc1 group -> Grb2
* Grb2 -> Sos2/Sos1
* Sos2/Sos1 -> Hras/Kras/Nras
* Hras/Kras/Nras -> Raf1
* Raf1 -> Map2k1/Map2k2 (phosphorylation)
* Map2k1/Map2k2 -> Mapk3/Mapk1 (phosphorylation)
* Mapk3/Mapk1 => Igf1; Junb; Socs1/Socs2/Socs3; Igfals; Fos; Igfbp3
* Irs1 group -> Pik3r3 group (Pik3r3, Pik3r2, Pik3r1, Pik3cb, Pik3ca, Pik3cd)
* Pik3r3 group -> Akt1/Akt2/Akt3
* Akt1/Akt2/Akt3 -| Gsk3b
* Akt1/Akt2/Akt3 -> Mtor (indirect effect)
* Mtor => Igf1; Junb; Socs1/Socs2/Socs3; Igfals; Fos; Igfbp3
* Gsk3b =| Igf1; Junb; Socs1/Socs2/Socs3; Igfals; Fos; Igfbp3
* Stat1 group => Igf1; Junb; Socs1/Socs2/Socs3; Igfals; Fos; Igfbp3
* Ptk2 -> Bcar1; Crk/Crkl
* Crk/Crkl -> Map3k1
* Map3k1 -> Map2k3/Map2k4/Map2k6 (phosphorylation)
* Map2k3/Map2k4/Map2k6 -> Mapk8/Mapk9; Mapk12 group (Mapk12, Mapk11, Mapk14, Mapk13) (phosphorylation)
* Bcar1 -> Map3k1

Genes
* Pik3cb (117693421): phosphatidylinositol 4,5-bisphosphate 3-kinase catalytic subunit beta isoform [K00922; EC 2.7.1.153]
* Pik3ca (117706649): phosphatidylinositol 4,5-bisphosphate 3-kinase catalytic subunit alpha isoform [K00922; EC 2.7.1.153]
* Pik3cd (117708986): phosphatidylinositol 4,5-bisphosphate 3-kinase catalytic subunit delta isoform isoform X1 [K00922; EC 2.7.1.153]
* Plcg1 (117703352): 1-phosphatidylinositol 4,5-bisphosphate phosphodiesterase gamma-1 [K01116; EC 3.1.4.11]
* Pik3r3 (117708961): phosphatidylinositol 3-kinase regulatory subunit gamma isoform X1 [K02649]
* Pik3r2 (117721973): phosphatidylinositol 3-kinase regulatory subunit beta isoform X1 [K02649]
* Pik3r1 (117723761): phosphatidylinositol 3-kinase regulatory subunit alpha isoform X2 [K02649]
* Prkca (117709948): protein kinase C alpha type isoform X1 [K02677; EC 2.7.11.13]
* Hras (117706664): GTPase HRas isoform X1 [K02833]
* Gsk3b (117718295): glycogen synthase kinase-3 beta isoform X1 [K03083; EC 2.7.11.26]
* Sos2 (117716781): son of sevenless homolog 2 isoform X1 [K03099]
* Sos1 (117716983): son of sevenless homolog 1 isoform X1 [K03099]
* Sstr1 (117717290): somatostatin receptor type 1 [K04217]
* Sstr2 (117710195): somatostatin receptor type 2 isoform X1 [K04218]
* Sstr3 (117719319): somatostatin receptor type 3 [K04219]
* Sstr5 (117711656): somatostatin receptor type 5 [K04221]
* Ghsr (117707589): growth hormone secretagogue receptor type 1 [K04284]
* Prkacb (117706647): cAMP-dependent protein kinase catalytic subunit beta isoform X1 [K04345; EC 2.7.11.11]
* Prkaca (117723055): cAMP-dependent protein kinase catalytic subunit alpha isoform X2 [K04345; EC 2.7.11.11]
* Grb2 (117711195): growth factor receptor-bound protein 2 [K04364]
* Raf1 (117715476): RAF proto-oncogene serine/threonine-protein kinase isoform X2 [K04366; EC 2.7.11.1]
* Map2k1 (117699009): dual specificity mitogen-activated protein kinase kinase 1 [K04368; EC 2.7.12.2]
* Map2k1 (143439404): dual specificity mitogen-activated protein kinase kinase 1 [K04368; EC 2.7.12.2]
* Map2k2 (117696143): dual specificity mitogen-activated protein kinase kinase 2 isoform X1 [K04369; EC 2.7.12.2]
* Map2k2 (143435803): dual specificity mitogen-activated protein kinase kinase 2 isoform X1 [K04369; EC 2.7.12.2]
* Mapk3 (117693439): mitogen-activated protein kinase 3 [K04371; EC 2.7.11.24]
* Mapk1 (117717711): mitogen-activated protein kinase 1 [K04371; EC 2.7.11.24]
* Atf4 (117719125): cyclic AMP-dependent transcription factor ATF-4 [K04374]
* Fos (117697448): proto-oncogene c-Fos [K04379]
* Fos (143436951): protein c-Fos [K04379]
* Map3k1 (117723859): mitogen-activated protein kinase kinase kinase 1 [K04416; EC 2.7.11.25]
* Map2k4 (117710639): dual specificity mitogen-activated protein kinase kinase 4 isoform X1 [K04430; EC 2.7.12.2]
* Map2k3 (117710465): dual specificity mitogen-activated protein kinase kinase 3 isoform X1 [K04432; EC 2.7.12.2]
* Map2k6 (117710811): dual specificity mitogen-activated protein kinase kinase 6 isoform X1 [K04433; EC 2.7.12.2]
* Crk (117710148): adapter molecule crk isoform X1 [K04438]
* Crkl (117717801): crk-like protein isoform X1 [K04438]
* Mapk8 (117705037): mitogen-activated protein kinase 8 isoform X1 [K04440; EC 2.7.11.24]
* Mapk9 (117709966): mitogen-activated protein kinase 9 isoform X1 [K04440; EC 2.7.11.24]
* Mapk12 (117718601): mitogen-activated protein kinase 12 isoform X1 [K04441; EC 2.7.11.24]
* Mapk11 (117718602): mitogen-activated protein kinase 11 [K04441; EC 2.7.11.24]
* Mapk14 (117724304): mitogen-activated protein kinase 14 isoform X1 [K04441; EC 2.7.11.24]
* Mapk13 (117724423): mitogen-activated protein kinase 13 [K04441; EC 2.7.11.24]
* Jak2 (117713084): tyrosine-protein kinase JAK2 [K04447; EC 2.7.10.2]
* Atf2 (117703314): cyclic AMP-dependent transcription factor ATF-2 isoform X1 [K04450]
* Akt1 (117697536): RAC-alpha serine/threonine-protein kinase isoform X1 [K04456; EC 2.7.11.1]
* Akt2 (117706636): RAC-beta serine/threonine-protein kinase isoform X1 [K04456; EC 2.7.11.1]
* Akt3 (117721481): RAC-gamma serine/threonine-protein kinase isoform X1 [K04456; EC 2.7.11.1]
* Akt1 (143436721): RAC-alpha serine/threonine-protein kinase [K04456; EC 2.7.11.1]
* Crebbp (117710697): CREB-binding protein isoform X1 [K04498; EC 2.3.1.48]
* Ep300 (117718741): histone acetyltransferase p300 isoform X1 [K04498; EC 2.3.1.48]
* Ghrhr (117720794): growth hormone-releasing hormone receptor [K04584]
* Gnai2 (117693315): guanine nucleotide-binding protein G(i) subunit alpha-2 [K04630]
* Gnai3 (117706851): guanine nucleotide-binding protein G(i) subunit alpha [K04630]
* Gnai1 (117720623): guanine nucleotide-binding protein G(i) subunit alpha-1 [K04630]
* 117703732: guanine nucleotide-binding protein G(s) subunit alpha [K04632]
* 117703734: guanine nucleotide-binding protein G(s) subunit alpha [K04632]
* Gnaq (117705469): guanine nucleotide-binding protein G(q) subunit alpha [K04634]
* Gna11 (117696350): guanine nucleotide-binding protein subunit alpha-11 [K04635]
* Gna11 (143435772): guanine nucleotide-binding protein subunit alpha-11 [K04635]
* Stat3 (117710477): signal transducer and activator of transcription 3 isoform X1 [K04692]
* Socs1 (117711308): suppressor of cytokine signaling 1 [K04694]
* Socs2 (143436104): suppressor of cytokine signaling 2 [K04695]
* Socs3 (117711957): suppressor of cytokine signaling 3 [K04696]
* Cacna1c (117715086): voltage-dependent L-type calcium channel subunit alpha-1C [K04850]
* Cacna1d (117705045): voltage-dependent L-type calcium channel subunit alpha-1D isoform X1 [K04851]
* Cacna1f (117695376): voltage-dependent L-type calcium channel subunit alpha-1F isoform X1 [K04853]
* Cacna1s (117716104): voltage-dependent L-type calcium channel subunit alpha-1S isoform X1 [K04857]
* Itpr1 (117714720): inositol 1,4,5-trisphosphate-gated calcium channel ITPR1 [K04958]
* Itpr2 (117714743): inositol 1,4,5-trisphosphate-gated calcium channel ITPR2 [K04959]
* Itpr3 (117724336): inositol 1,4,5-trisphosphate-gated calcium channel ITPR3 isoform X1 [K04960]
* Ghr (117723781): growth hormone receptor [K05080]
* Sst (117718068): somatostatin [K05237]
* Ghrl (117715349): ghrelin [K05254]
* Ghrh (117702647): growth hormone-releasing hormone [K05260]
* Gh1 (117711092): growth hormone [K05438]
* Igf1 (117696437): insulin-like growth factor I isoform X1 [K05459]
* Igf1 (143436043): insulin-like growth factor 1 [K05459]
* Ptk2 (117718495): focal adhesion kinase 1 isoform X1 [K05725; EC 2.7.10.2]
* Bcar1 (117723039): breast cancer anti-estrogen resistance protein 1 isoform X1 [K05726]
* Plcb4 (117703017): 1-phosphatidylinositol 4,5-bisphosphate phosphodiesterase beta-4 isoform X8 [K05858; EC 3.1.4.11]
* Plcb1 (117703351): LOW QUALITY PROTEIN: 1-phosphatidylinositol 4,5-bisphosphate phosphodiesterase beta-1 [K05858; EC 3.1.4.11]
* Plcb2 (117703529): 1-phosphatidylinositol 4,5-bisphosphate phosphodiesterase beta-2 isoform X2 [K05858; EC 3.1.4.11]
* Plcb3 (117712005): 1-phosphatidylinositol 4,5-bisphosphate phosphodiesterase beta-3 isoform X1 [K05858; EC 3.1.4.11]
* Plcg2 (117723064): 1-phosphatidylinositol 4,5-bisphosphate phosphodiesterase gamma-2 [K05859; EC 3.1.4.11]
* Creb1 (117705049): cyclic AMP-responsive element-binding protein 1 isoform X1 [K05870]
* Shc1 (117706686): SHC-transforming protein 1 isoform X1 [K06279]
* Irs2 (117721708): insulin receptor substrate 2 [K07187]
* Mtor (117709409): serine/threonine-protein kinase mTOR [K07203; EC 2.7.11.1]
* Kras (117714902): GTPase KRas isoform X1 [K07827]
* Nras (117706966): GTPase NRas [K07828]
* Adcy1 (117712590): adenylate cyclase type 1 isoform X1 [K08041; EC 4.6.1.1]
* Adcy2 (117723703): adenylate cyclase type 2 [K08042; EC 4.6.1.1]
* Adcy3 (117716811): adenylate cyclase type 3 isoform X1 [K08043; EC 4.6.1.1]
* Adcy4 (117704978): adenylate cyclase type 4 isoform X1 [K08044; EC 4.6.1.1]
* Adcy5 (117717749): adenylate cyclase type 5 [K08045; EC 4.6.1.1]
* Adcy6 (117718589): adenylate cyclase type 6 [K08046; EC 4.6.1.1]
* Adcy7 (117723273): adenylate cyclase type 7 [K08047; EC 4.6.1.1]
* Adcy8 (117718712): adenylate cyclase type 8 isoform X1 [K08048; EC 4.6.1.1]
* Adcy9 (117710708): adenylate cyclase type 9 [K08049; EC 4.6.1.1]
* Junb (117723419): transcription factor jun-B [K09028]
* Creb5 (117720600): cyclic AMP-responsive element-binding protein 5 isoform X1 [K09047]
* Creb3l3 (117696466): cyclic AMP-responsive element-binding protein 3-like protein 3 [K09048]
* Creb3l1 (117704442): cyclic AMP-responsive element-binding protein 3-like protein 1 [K09048]
* Creb3l4 (117707799): cyclic AMP-responsive element-binding protein 3-like protein 4 isoform X1 [K09048]
* Creb3 (117709015): cyclic AMP-responsive element-binding protein 3 [K09048]
* Creb3l2 (117720532): cyclic AMP-responsive element-binding protein 3-like protein 2 isoform X1 [K09048]
* Creb3l3 (143435805): cyclic AMP-responsive element-binding protein 3-like protein 3 [K09048]
* Atf6b (117724754): cyclic AMP-dependent transcription factor ATF-6 beta [K09049]
* Pou1f1 (117718025): pituitary-specific positive transcription factor 1 isoform X2 [K09363]
* Igfbp3 (117713128): insulin-like growth factor-binding protein 3 [K10138]
* Stat1 (117705244): signal transducer and activator of transcription 1-alpha/beta [K11220]
* 117710476: signal transducer and activator of transcription 5A [K11223]
* 117710053: signal transducer and activator of transcription 5B [K11224]
* Adcy10 (117716179): adenylate cyclase type 10 isoform X1 [K11265; EC 4.6.1.1]
* Irs1 (117722352): insulin receptor substrate 1 [K16172]
* Igfals (117711052): insulin-like growth factor-binding protein complex acid labile subunit [K17256]
* 143437962: insulin receptor substrate 3 [K17445]
* Irs4 (117695265): insulin receptor substrate 4 [K17446]
* Shc2 (117696653): SHC-transforming protein 2 [K17447]
* Shc2 (143435897): SHC-transforming protein 2 [K17447]
* Shc3 (117713721): SHC-transforming protein 3 [K17448]
* Shc4 (117704137): SHC-transforming protein 4 [K17449]
* Prkcb (117717067): protein kinase C beta type isoform X1 [K19662; EC 2.7.11.13]
* Prkcg (117701003): protein kinase C gamma type isoform X1 [K19663; EC 2.7.11.13]
* Prkcg (143440904): protein kinase C gamma type [K19663; EC 2.7.11.13]
* Mrap2 (117693469): melanocortin-2 receptor accessory protein 2 [K25968]

The pathway described above: Growth hormone synthesis, secretion and action - Arvicanthis niloticus (African grass rat)
KEGG pathway anu04935
Class: Organismal Systems > Endocrine system
